Organism: Digitaria exilis
Source: MapMan bin assignment (PLAZA 5.0)

MICOS complex (6):
Dexi7A01G0020230, Dexi9A01G0001630, Dexi7B01G0020970, Dexi9B01G0034110, Dexi9B01G0001550, Dexi9A01G0035440

MapMan bin: Lipid metabolism > glycerolipid biosynthesis > phosphatidylethanolamine > mitochondrial phosphatidylserine decarboxylation pathway > membrane juxtaposition-dependent route
Identifier: 5.2.4.3.2
Parent bin: Lipid metabolism > glycerolipid biosynthesis > phosphatidylethanolamine > mitochondrial phosphatidylserine decarboxylation pathway
Child terms with annotated genes: Lipid metabolism > glycerolipid biosynthesis > phosphatidylethanolamine > mitochondrial phosphatidylserine decarboxylation pathway > membrane juxtaposition-dependent route > MICOS complex (6)
